Organism: Aphis craccivora. Proteins placed by automatic annotation (unreviewed entries).

Sub-pathway: D-glyceraldehyde 3-phosphate and acetaldehyde from 2-deoxy-alpha-D-ribose 1-phosphate
Step 2 of 2: deoxyribose-phosphate aldolase (EC 4.1.2.4). Genes: FWK35_00022847 (A0A6G0YHB5)
  2-deoxy-D-ribose 5-phosphate = D-glyceraldehyde 3-phosphate + acetaldehyde [RHEA:12821]

Pathway: 2-deoxy-D-ribose 1-phosphate degradation (carbohydrate degradation) in Aphis craccivora.
